Organism: Streptomyces gilvosporeus. Proteins placed by automatic annotation (unreviewed entries).

Member: 6-carboxytetrahydropterin synthase (EC 4.1.2.50). Genes: B1H19_07390 (A0A1V0TM62)
  7,8-dihydroneopterin 3'-triphosphate + H2O = 6-carboxy-5,6,7,8-tetrahydropterin + triphosphate + acetaldehyde + 2 H(+) [RHEA:27966]

Pathway: 7-cyano-7-deazaguanine biosynthesis (purine metabolism) in Streptomyces gilvosporeus.
